Clade-specific metabolism > Brassicaceae > glucosinolate biosynthesis > benzenic and indolic core structure > phenylalanine N-monooxygenase
Aquilegia oxysepala, MapMan bin assignment (PLAZA 5.0)

Identifier: 30.1.1.6.1
Parent bin: Clade-specific metabolism > Brassicaceae > glucosinolate biosynthesis > benzenic and indolic core structure

Genes assigned to this bin (1):
- Aqoxy4G02420
